FAD biosynthesis in Massilia aurea

Class: Cofactor biosynthesis. Proteins placed by automatic annotation (unreviewed entries).

Sub-pathway: FAD from FMN
Step 1 of 1: FAD synthase (EC 2.7.7.2); riboflavin kinase (EC 2.7.1.26). Genes: NM04_07325 (A0A422QN66), HD842_003313 (A0A7W9X2C7)
  FMN + ATP + H(+) = FAD + diphosphate [RHEA:17237]
  riboflavin + ATP = FMN + ADP + H(+) [RHEA:14357]
